Organism: Trichocoleus desertorum NBK24, genome GCF_030409055.1 (Cyanobacteriota); 2 of 37 orthologous groups of one pathway present.

- MltE, Lytic murein transglycosylase or regulatory protein (may contain LysM/invasin domain), includes type III secretion system proteins IagB/IpgF/YsaH (COG0741): PH595_RS06905 (WP_290227289.1, 737 aa)
- SctO, Type III secretion system central stalk protein YscO/InvI, SctO family (COG6015): PH595_RS07025 (WP_290227319.1, 956 aa)
Not found in this genome: FlgN (COG3418), LcrH (COG6021), LcrQ (COG6030), SctA (COG6009), SctB (COG6010), SctD (COG6011), SctE (COG5613), SctF (COG6012), SctG (COG3126), SctI (COG6013), SctJ (COG4669), SctK (COG6014), SctL (COG1317), SctN (COG1157), SctP (COG6016), SctQ (COG1886), SctR (COG4790), SctS (COG4794), SctT (COG4791), SctU (COG4792), SctV (COG4789), SctW (COG6017), SycN (COG6023), TyeA (COG6024), YlqH (COG2257), YopE (COG6025), YopH (COG5599), YopM (COG4886), YopP (COG6026), YopR (COG6028), YopT (COG6029), YscB (COG6020), YscE (COG6019), YscG (COG6018), YscX (COG6022)

Pathway or system: Type III secretion system.
